Organism: Oryza sativa Japonica Group
Source: MapMan bin assignment (MapMan store resource 541)

Genes assigned to this bin (2):
- LOC4324933 (photosystem II 22 kDa protein 1, chloroplastic)
- LOC4337500 (photosystem II 22 kDa protein 2, chloroplastic-like)

MapMan bin: Photosynthesis > photophosphorylation > photosystem II > photosynthetic acclimation > non-photochemical quenching (NPQ) > qE/qZ-type quenching > pH-sensor protein (PsbS)
Identifier: 1.1.1.5.3.1.1
Parent bin: Photosynthesis > photophosphorylation > photosystem II > photosynthetic acclimation > non-photochemical quenching (NPQ) > qE/qZ-type quenching
